16bestgem Fragilariopsis cylindrus: cardiolipin biosynthesis II
Organism: Fragilariopsis cylindrus
3 reactions and 8 genes.

reaction | equation | compartment | EC | gene rule | PMID
PHOSPHAGLYPSYN-RXN: 3-phosphatidyl-1'-glycerol-3'-phosphate synthase | a CDP-diacylglycerol + sn-glycerol 3-phosphate -> CMP + a phosphatidylglycerophosphate + H+ | cytosol | - | (FRACYDRAFT_162916) or (FRACYDRAFT_244906) | -
PGPPHOSPHA-RXN: PGP phosphatase | a phosphatidylglycerophosphate + H2O -> a phosphatidylglycerol + phosphate | cytosol | - | (FRACYDRAFT_185515) or (FRACYDRAFT_163615) or (FRACYDRAFT_204913) or (FRACYDRAFT_161852) or (FRACYDRAFT_179072) | -
RXN-8141 | a phosphatidylglycerol + a CDP-diacylglycerol -> a cardiolipin + CMP + H+ | cytosol | - | FRACYDRAFT_153122 | -